Tetrahydrobiopterin biosynthesis in Hipposideros armiger

Class: Cofactor biosynthesis. Proteins placed by automatic annotation (unreviewed entries).

Sub-pathway: tetrahydrobiopterin from 7,8-dihydroneopterin triphosphate
Step 1 of 3: 6-pyruvoyltetrahydropterin synthase (EC 4.2.3.12). Genes: PTS (A0A8B7T6X9)
  7,8-dihydroneopterin 3'-triphosphate = 6-pyruvoyl-5,6,7,8-tetrahydropterin + triphosphate + H(+) [RHEA:22048]
